Target: Ugt1a7
Organism: Mus musculus (translated from human by orthology)
Evidence: text mining, prediction, high-throughput screens or automatic expansion of pathway diagrams; not curated as such by hand
Identifier: Q6ZQM8
Protein name: UDP-glucuronosyltransferase 1A7

Text-mined or predicted regulation:
- Ahr induces transcription of Ugt1a7 [ExTRI; PMID 15820101]
- Ctcf (Transcriptional repressor CTCF) represses transcription of Ugt1a7 [ORegAnno, PAZAR, DoRothEA confidence D; PMID 22951020]
- Dnmt1 (DNA (cytosine-5)-methyltransferase 1) induces transcription of Ugt1a7 [ExTRI; PMID 15820101]
- Hr induces transcription of Ugt1a7 [ExTRI; PMID 20026302]
- Irf1 (Interferon regulatory factor 1) induces transcription of Ugt1a7 [ExTRI; PMID 1431317]
- Irf2 (Interferon regulatory factor 2) induces transcription of Ugt1a7 [ExTRI; PMID 1431317]
- Preb (Guanine nucleotide-exchange factor SEC12) induces transcription of Ugt1a7 [ExTRI; PMID 16752178]
- Sp1 induces transcription of Ugt1a7 [ExTRI; PMID 1390623]
- Transcription factors without a cited paper, each regulates transcription of Ugt1a7: Ar, Cebpb, Rara [RegNetwork, TRED, DoRothEA confidence D]; Egr1, Gata3, Stat1, Tfap2c [PAZAR, DoRothEA confidence D]